EMBL GEMs Eisenibacter elegans DSM 3317: Tyrosine metabolism
Organism: Eisenibacter elegans DSM 3317
7 reactions and 3 genes.
The model file names no subsystems; reactions are grouped by the subsystem or pathway that their identifiers have in BiGG, VMH, KEGG or MetaCyc, so a group may be only a fragment of its pathway.

reaction | equation | compartment | EC | gene rule | PMID
4 Hydroxyphenylpyruvateoxygen oxidoreductase | 3-(4-Hydroxyphenyl)pyruvate + O2 => CO2 + Homogentisate | cytosol | 1.13.11.27 | WP_027000962.1 | -
Homogentisateoxygen 1 2 oxidoreductase  decyclizing | O2 + Homogentisate => H+ + 4 Maleylacetoacetate | cytosol | 1.13.11.5 | - | -
Maleylacetoacetate isomerase | 4 Maleylacetoacetate => 4 Fumarylacetoacetate | cytosol | 5.2.1.2 | - | -
Fumarylacetoacetase | H2O + 4 Fumarylacetoacetate => Acetoacetate + Fumarate + H+ | cytosol | 3.7.1.2 | WP_027000225.1 | -
4 carboxy 2 hydroxymuconate 6 semialdehyde dehydrogenase | H2O + NAD+ + 2-Hydroxy-5-carboxymethylmuconate-Semialdehyde => 2 H+ + NADH + 5-Carboxymethyl-2-hydroxymuconate | cytosol | 1.2.1.60 | - | -
2-hydroxyhepta-2,4-diene-1,7-dioate isomerase | 2-Hydroxyhepta-2-4-dienedioate <=> 2-Oxohept-3-ene-1,7-dioate | cytosol | - | WP_027000706.1 | -
2-oxo-hept-3-ene-1,7-dioate hydratase | H2O + 2-Oxohept-3-ene-1,7-dioate => 2,4-Dihydroxyhept-2-enedioate | cytosol | 4.2.1.- | - | -